Organism: Rubripirellula amarantea. Proteins placed by automatic annotation (unreviewed entries).

Sub-pathway: L-threonine from L-aspartate
Step 1 of 5: aspartate kinase (EC 2.7.2.4). Genes: lysC (Pla22_24190, A0A5C5WVQ5)
  L-aspartate + ATP = 4-phospho-L-aspartate + ADP [RHEA:23776]
Step 2 of 5: aspartate-semialdehyde dehydrogenase (EC 1.2.1.11). Genes: asd2 (Pla22_07780, A0A5C5WRR7)
  L-aspartate 4-semialdehyde + phosphate + NADP(+) = 4-phospho-L-aspartate + NADPH + H(+) [RHEA:24284]
Step 3 of 5: homoserine dehydrogenase (EC 1.1.1.3). Genes: hom (Pla22_12780, A0A5C5WT06)
  L-homoserine + NADP(+) = L-aspartate 4-semialdehyde + NADPH + H(+) [RHEA:15761]

Pathway: L-threonine biosynthesis (amino-acid biosynthesis) in Rubripirellula amarantea.
